Gene list: KEGG_LARGE_SUBUNIT_RIBOSOMAL_PROTEIN_L36
Species: Populus trichocarpa
Database: PlantGSEA
Description: large subunit ribosomal protein L36

Genes (2):
Potri.006G069000 Potri.018G131000
